mRNA surveillance pathway - Halanaeroarchaeum sulfurireducens HSR2
KEGG pathway hsu03015
Organism: Halanaeroarchaeum sulfurireducens HSR2 (Prokaryotes > Archaea > Methanobacteriota > Halanaeroarchaeum)
Projected from a reference pathway through KEGG orthologs, so not all of it need apply to this organism.
Class: Genetic Information Processing > Translation

The mRNA surveillance pathway is a quality control mechanism that detects and degrades abnormal mRNAs. These pathways include nonsense-mediated mRNA decay (NMD), nonstop mRNA decay (NSD), and no-go decay (NGD). NMD is a mechanism that eliminates mRNAs containing premature translation-termination codons (PTCs). In vertebrates, PTCs trigger efficient NMD when located upstream of an exon junction complex (EJC). Upf3, together with Upf1 and Upf2, may signal the presence of the PTC to the 5'end of the transcript, resulting in decapping and rapid exonucleolytic digestion of the mRNA. In the NSD pathway, which targets mRNAs lacking termination codons, the ribosome is believed to translate through the 3' untranslated region and stall at the end of the poly(A) tail. NSD involves an eRF3-like protein, Ski7p, which is hypothesized to bind the empty A site of the ribosome and recruit the exosome to degrade the mRNA from the 3' end. NGD targets mRNAs with stalls in translation elongation for endonucleolytic cleavage in a process involving the Dom34 and Hbs1 proteins.

## Genes
* HLASF_0215: peptide chain release factor 1 [K03265]
* pelA (HLASF_1411): peptide chain release factor pelota [K06965]
